Base excision repair - Echinicola marina
KEGG pathway emai03410
Organism: Echinicola marina (Prokaryotes > Bacteria > Bacteroidota > Echinicola)
The steps and any description are KEGG's general ones. This genome's genes are matched to them by orthology.
Class: Genetic Information Processing > Replication and repair

[Genes]
- nth (KZP23_05025): endonuclease III [K10773; EC 3.2.2.-, 4.2.99.18]
- ung (KZP23_11985): uracil-DNA glycosylase [K03648; EC 3.2.2.27]
- mutY (KZP23_05165): A/G-specific adenine glycosylase [K03575; EC 3.2.2.31]
- KZP23_18470: DNA-3-methyladenine glycosylase [K03652; EC 3.2.2.21]
- KZP23_05805: DNA-3-methyladenine glycosylase I [K01246; EC 3.2.2.20]
- xth (KZP23_06025): exodeoxyribonuclease III [K01142; EC 3.1.11.2]
- polA (KZP23_05910): DNA polymerase I [K02335; EC 2.7.7.7]
- KZP23_06970: DHH family phosphoesterase [K07462; EC 3.1.-.-]
- ligA (KZP23_21155): NAD-dependent DNA ligase LigA [K01972; EC 6.5.1.2]
